Fatty acid biosynthesis in Cephaloticoccus primus

Class: Lipid metabolism. Proteins placed by automatic annotation (unreviewed entries).

Member: enoyl-[acyl-carrier-protein] reductase (NADH) (EC 1.3.1.9); trans-2-enoyl-CoA reductase (NAD(+)) (EC 1.3.1.44). Genes: fabV (AXK11_04405, A0A139SPJ9)
  a 2,3-saturated acyl-[ACP] + NAD(+) = a (2E)-enoyl-[ACP] + NADH + H(+) [RHEA:10240]
  a 2,3-saturated acyl-CoA + NAD(+) = a (2E)-enoyl-CoA + NADH + H(+) [RHEA:18177]
Member: beta-ketoacyl-[acyl-carrier-protein] synthase III (EC 2.3.1.180). Genes: fabH (AXK11_05075, A0A139SN63)
  malonyl-[ACP] + acetyl-CoA + H(+) = 3-oxobutanoyl-[ACP] + CO2 + CoA [RHEA:12080]
Member: 3-oxoacyl-[acyl-carrier-protein] reductase (EC 1.1.1.100). Genes: AXK11_03145 (A0A139SR11)
  a (3R)-hydroxyacyl-[ACP] + NADP(+) = a 3-oxoacyl-[ACP] + NADPH + H(+) [RHEA:17397]
Member: beta-ketoacyl-[acyl-carrier-protein] synthase I (EC 2.3.1.41); beta-ketoacyl-[acyl-carrier-protein] synthase II (EC 2.3.1.179). Genes: AXK11_05590 (A0A139SMU7), AXK11_03155 (A0A139SR39)
  a fatty acyl-[ACP] + malonyl-[ACP] + H(+) = a 3-oxoacyl-[ACP] + holo-[ACP] + CO2 [RHEA:22836]
  (9Z)-hexadecenoyl-[ACP] + malonyl-[ACP] + H(+) = 3-oxo-(11Z)-octadecenoyl-[ACP] + holo-[ACP] + CO2 [RHEA:55040]
Other members. Genes: AXK11_08230 (A0A139SJ57), acpP (AXK11_03150, A0A139SR05)
